RNA degradation - Sodalis praecaptivus
KEGG pathway sod03018
Organism: Sodalis praecaptivus (Prokaryotes > Bacteria > Enterobacteria > Sodalis)
Projected from a reference pathway through KEGG orthologs, so not all of it need apply to this organism.
Class: Genetic Information Processing > Folding, sorting and degradation

[Genes]
* nudH (Sant_0852): putative (di)nucleoside polyphosphate hydrolase [K08311; EC 3.6.1.-]
* rne (Sant_2486): Ribonuclease E [K08300; EC 3.1.26.12]
* rhlB (Sant_0286): ATP-dependent RNA helicase [K03732; EC 5.6.2.7]
* eno (Sant_3261): Phosphopyruvate hydratase [K01689; EC 4.2.1.11]
* Sant_P0239: Enolase [K01689; EC 4.2.1.11]
* pnp (Sant_3449): Polynucleotide phosphorylase/polyadenylase [K00962; EC 2.7.7.8]
* rhlE (Sant_2721): ATP-dependent RNA helicase [K11927; EC 5.6.2.7]
* rnr (Sant_3498): Ribonuclease R (RNase R) [K12573; EC 3.1.13.1]
* deaD (Sant_3447): Inducible ATP-independent RNA helicase [K05592; EC 5.6.2.7]
* recQ (Sant_0340): ATP-dependent DNA helicase [K03654; EC 5.6.2.4]
* rho (Sant_0288): Transcription termination factor [K03628]
* pfkA (Sant_3982): 6-phosphofructokinase [K00850; EC 2.7.1.11]
* Sant_P0162: Putative 6-phosphofructokinase isozyme II [K00850; EC 2.7.1.11]
* dnaK (Sant_3402): Molecular chaperone [K04043]
* groEL (Sant_3550): Cpn60 chaperonin GroEL [K04077; EC 5.6.1.7]
* hfq (Sant_3510): RNA-binding protein [K03666]
* ppk1 (Sant_1198): Polyphosphate kinase [K00937; EC 2.7.4.1]
* ppk2 (Sant_P0290): Polyphosphate kinase [K00937; EC 2.7.4.1]
* pcnB (Sant_3307): Poly(A) polymerase I [K00970; EC 2.7.7.19]
